Sec pathway in Chondromyces crocatus Cm c5

Genome GCF_001189295.1 (Myxococcota); 7 of 9 orthologous groups present.

- SecA, Preprotein translocase subunit SecA (COG0653): CMC5_RS00195 (WP_050428520.1, 1013 aa)
- SecE, Preprotein translocase subunit SecE (COG0690): CMC5_RS42185 (WP_082363415.1, 209 aa)
- SecG, Protein translocase subunit SecG (COG1314): CMC5_RS08145 (WP_050429863.1, 90 aa)
- SecY, Preprotein translocase subunit SecY (COG0201): CMC5_RS03755 (WP_050429131.1, 441 aa)
- Srp, Signal recognition particle GTPase Srp/Ffh (COG0541): CMC5_RS01555 (WP_050428753.1, 562 aa)
- FtsY, Signal recognition particle GTPase FtsY (COG0552): CMC5_RS28740 (WP_245677796.1, 483 aa)
- YidC, Membrane protein insertase Oxa1/YidC/SpoIIIJ (COG0706): CMC5_RS30285 (WP_050436215.1, 584 aa)
Not found in this genome: SecB (COG1952), Oxa1 (COG1422)
